Organism: Saccharomycodes ludwigii. Proteins placed by automatic annotation (unreviewed entries).

Sub-pathway: L-homoserine from L-aspartate
Step 2 of 3: aspartate-semialdehyde dehydrogenase (EC 1.2.1.11). Genes: SCODWIG_00771 (A0A376B4G4)
  L-aspartate 4-semialdehyde + phosphate + NADP(+) = 4-phospho-L-aspartate + NADPH + H(+) [RHEA:24284]
Step 3 of 3: homoserine dehydrogenase (EC 1.1.1.3). Genes: SCODWIG_00407 (A0A376B1T3)
  L-homoserine + NADP(+) = L-aspartate 4-semialdehyde + NADPH + H(+) [RHEA:15761]

Not placed at a step:
Other members. Genes: SCODWIG_03605 (A0A376BBB3)

Pathway: L-methionine biosynthesis via de novo pathway (amino-acid biosynthesis) in Saccharomycodes ludwigii.
